Organism: Weissella thailandensis. Proteins placed by automatic annotation (unreviewed entries).

Member: 3-deoxy-8-phosphooctulonate synthase (EC 2.5.1.55). Genes: FOL01_1689 (A0A1L6RDH3)
  D-arabinose 5-phosphate + phosphoenolpyruvate + H2O = 3-deoxy-alpha-D-manno-2-octulosonate-8-phosphate + phosphate [RHEA:14053]

Pathway: lipopolysaccharide biosynthesis (bacterial outer membrane biogenesis) in Weissella thailandensis.
